A KEGG organism pathway
Organism: Methylotuvimicrobium buryatense (Prokaryotes > Bacteria > other Gammaproteobacteria > Methylotuvimicrobium)
Genes are placed on KEGG's reference pathway by orthology. The organism may not use every step.

[Reactions]
- 6-Deoxy-6-sulfo-D-fructose => 6-Deoxy-6-sulfo-D-fructose 1-phosphate. ATP + 6-Deoxy-6-sulfo-D-fructose <=> ADP + 6-Deoxy-6-sulfo-D-fructose 1-phosphate (R10970, EC 2.7.1.184). Catalysed by sulfofructose kinase: EQU24_21980.
- (2R)-3-Sulfolactate <=> 3-Sulfopyruvate. (2R)-3-Sulfolactate + NAD+ <=> 3-Sulfopyruvate + NADH + H+ (R07136, EC 1.1.1.37). Catalysed by malate dehydrogenase: EQU24_04575.

This pathway is Sulfoquinovose metabolism - Methylotuvimicrobium buryatense.
KEGG pathway mbur00566
